KDO(2)-lipid A biosynthesis in Cellvibrio mixtus

Class: Glycolipid biosynthesis. Proteins placed by automatic annotation (unreviewed entries).

Sub-pathway: KDO(2)-lipid A from CMP-3-deoxy-D-manno-octulosonate and lipid IV(A)
Step 3 of 4: Kdo2-lipid IVA acyltransferase (EC 2.3.1.241). Genes: lpxL (CBP51_02770, A0A266Q823), lpxL (CBP51_10755, A0A266QC16)
  an alpha-Kdo-(2->4)-alpha-Kdo-(2->6)-lipid IVA + a fatty acyl-[ACP] = an alpha-Kdo-(2->4)-alpha-Kdo-(2->6)-(acyl)-lipid IVA + holo-[ACP] [RHEA:69396]

Not placed at a step:
Other members. Genes: acpP (CBP51_17370, A0A266Q6H5)
